Peptidyl-diphthamide biosynthesis in Rhizophagus irregularis DAOM 197198w

Class: Protein modification. Proteins placed by automatic annotation (unreviewed entries).

Member: 2-(3-amino-3-carboxypropyl)histidine synthase (EC 2.5.1.108). Genes: RirG_097840 (A0A015KNV0)
  L-histidyl-[translation elongation factor 2] + S-adenosyl-L-methionine = 2-[(3S)-amino-3-carboxypropyl]-L-histidyl-[translation elongation factor 2] + S-methyl-5'-thioadenosine + H(+) [RHEA:36783]
Member: diphthine methyl ester synthase (EC 2.1.1.314). Genes: RirG_015680 (A0A015M059)
  2-[(3S)-amino-3-carboxypropyl]-L-histidyl-[translation elongation factor 2] + 4 S-adenosyl-L-methionine = diphthine methyl ester-[translation elongation factor 2] + 4 S-adenosyl-L-homocysteine + 3 H(+) [RHEA:42652]
Member. Genes: RirG_117410 (A0A015KHV9)
  [3Fe-4S](1+)-[protein] + Fe(2+)-[Dph3] = [3Fe-4S](0)-[protein] + Fe(3+)-[Dph3] [RHEA:71235]
  2 [3Fe-4S](0)-[protein] + 2 Fe(2+)-[Dph3] + NADH = 2 [4Fe-4S](1+)-[protein] + 2 [Dph3] + NAD(+) + H(+) [RHEA:71239]
Other members. Genes: RirG_228720 (A0A015LJU4)
